Pyridoxal 5'-phosphate biosynthesis in Agromyces albus

Class: Cofactor biosynthesis. Proteins placed by automatic annotation (unreviewed entries).

Member: pyridoxal 5'-phosphate synthase (glutamine hydrolyzing) (EC 4.3.3.6). Genes: pdxS (ESP51_11765, A0A4Q2KVI8)
  aldehydo-D-ribose 5-phosphate + D-glyceraldehyde 3-phosphate + L-glutamine = pyridoxal 5'-phosphate + L-glutamate + phosphate + 3 H2O + H(+) [RHEA:31507]
Member: pyridoxal 5'-phosphate synthase (glutamine hydrolyzing) (EC 4.3.3.6); glutaminase (EC 3.5.1.2). Genes: pdxT (ESP51_11760, A0A4Q2KX94)
  aldehydo-D-ribose 5-phosphate + D-glyceraldehyde 3-phosphate + L-glutamine = pyridoxal 5'-phosphate + L-glutamate + phosphate + 3 H2O + H(+) [RHEA:31507]
  L-glutamine + H2O = L-glutamate + NH4(+) [RHEA:15889]
